Organism: Candidatus Competibacter denitrificans Run_A_D11. Proteins placed by automatic annotation (unreviewed entries).

Sub-pathway: 1,4-dihydroxy-2-naphthoate from chorismate
Step 6 of 7: 1,4-dihydroxy-2-naphthoyl-CoA synthase (EC 4.1.3.36). Genes: menB (BN873_590032, W6M7F2)
  2-succinylbenzoyl-CoA + H(+) = 1,4-dihydroxy-2-naphthoyl-CoA + H2O [RHEA:26562]

Pathway: 1,4-dihydroxy-2-naphthoate biosynthesis (quinol/quinone metabolism) in Candidatus Competibacter denitrificans Run_A_D11.
